One subsystem of AGORA2 Acinetobacter baumannii AB31, a genome-scale metabolic model of Acinetobacter baumannii AB31, version 2.01: 7 reactions and 7 genes.

1. Glutamine-Fructose-6-Phosphate Transaminase, EC 2.6.1.16
   D-Fructose 6-phosphate + L-glutamine -> D-Glucosamine 6-phosphate + L-glutamate  (cytosol)
   Genes: Acinetobacter_baumannii_AB31__.RAST.CDS.3479

2. UDP-N-Acetylglucosamine Diphosphorylase, EC 2.7.7.23
   N-Acetyl-D-glucosamine 1-phosphate + H+ + UTP -> Diphosphate + UDP-N-acetyl-alpha-D-glucosamine(2-)  (cytosol)
   Genes: Acinetobacter_baumannii_AB31__.RAST.CDS.3478 and Acinetobacter_baumannii_AB31__.RAST.CDS.3478

3. UDP-N-acetylglucosamine 2-epimerase, EC 5.1.3.14
   UDP-N-acetyl-alpha-D-glucosamine(2-) <-> UDP-N-acetyl-D-mannosamine  (cytosol)
   Genes: Acinetobacter_baumannii_AB31__.RAST.CDS.176

4. UDP-N-acetyl-D-glucosamine 2-epimerase (Hydrolysis), EC 3.2.1.183, 5.1.3.14, 5.1.3.7
   H2O + UDP-N-acetyl-alpha-D-glucosamine(2-) <-> N-acetyl-D-mannosamine + H+ + UDP  (cytosol)
   Genes: Acinetobacter_baumannii_AB31__.RAST.CDS.176

5. UDP-N-Acetylglucosamine 4-Epimerase, EC 5.1.3.7
   UDP-N-acetyl-alpha-D-glucosamine(2-) <-> UDP-N-acetyl-D-galactosamine(2-)  (cytosol)
   Genes: Acinetobacter_baumannii_AB31__.RAST.CDS.654 or Acinetobacter_baumannii_AB31__.RAST.CDS.2602

6. UDP-N-acetylglucosamine acyltransferase, EC 2.3.1.129
   (R)-3-Hydroxytetradecanoyl-[acyl-carrier protein] + UDP-N-acetyl-alpha-D-glucosamine(2-) <-> acyl carrier protein + UDP-3-O-(3-hydroxytetradecanoyl)-N-acetylglucosamine  (cytosol)
   Genes: Acinetobacter_baumannii_AB31__.RAST.CDS.679

7. UDP-N-acetylglucosamine 1-carboxyvinyltransferase (EC 2.5.1.7)
   Phosphoenolpyruvate + UDP-N-acetyl-alpha-D-glucosamine(2-) <-> phosphate + UDP-N-acetyl-3-O-(1-carboxyvinyl)-D-glucosamine  (cytosol)
   Genes: Acinetobacter_baumannii_AB31__.RAST.CDS.1288

Genes: Acinetobacter_baumannii_AB31__.RAST.CDS.3479, Acinetobacter_baumannii_AB31__.RAST.CDS.176, Acinetobacter_baumannii_AB31__.RAST.CDS.654, Acinetobacter_baumannii_AB31__.RAST.CDS.2602, Acinetobacter_baumannii_AB31__.RAST.CDS.679, Acinetobacter_baumannii_AB31__.RAST.CDS.1288, Acinetobacter_baumannii_AB31__.RAST.CDS.3478

Subsystem: Aminosugar metabolism